EMBL GEMs Sedimentitalea nanhaiensis DSM 24252: Aromatic Compounds Degradation, B Ketoadipate pathway
Organism: Sedimentitalea nanhaiensis DSM 24252
8 reactions and 10 genes.
The model file names no subsystems; reactions are grouped by the subsystem or pathway that their identifiers have in BiGG, VMH, KEGG or MetaCyc, so a group may be only a fragment of its pathway.

- 4-Hydroxybenzoate + H+ + NADPH + O2 -> H2O + NADP+ + 3,4-Dihydroxybenzoate in the cytosol. 4 hydroxybenzoate NADPHoxygen oxidoreductase  3 hydroxylating (EC 1.14.13.33), encoded by WP_027263787.1.
- O2 + 3,4-Dihydroxybenzoate -> 2 H+ + Cis,cis-Butadiene-1,2,4-tricarboxylate in the cytosol. Protocatechuate 3 4 dioxygenase (EC 1.13.11.3), encoded by WP_027263784.1 and WP_027263785.1.
- H+ + Cis,cis-Butadiene-1,2,4-tricarboxylate -> 4-Carboxymuconolactone in the cytosol. MUCCY kt (EC 5.5.1.2), encoded by WP_027263082.1.
- H+ + 4-Carboxymuconolactone -> CO2 + 5-Oxo-4,5-dihydrofuran-2-acetate in the cytosol. 4CMLCL kt (EC 4.1.1.44), encoded by WP_027263786.1.
- H2O + 5-Oxo-4,5-dihydrofuran-2-acetate -> H+ + 3-Oxoadipate in the cytosol. 3-oxoadipate enol-lactone hydrolase (EC 3.1.1.24), encoded by WP_027263083.1 or WP_027263977.1.
- Succinyl-CoA + 3-Oxoadipate -> 3-Oxoadipyl-CoA + Succinate in the cytosol. 3-oxoadipate CoA-transferase (EC 2.8.3.6), no gene assigned.
- H2O + NAD+ + Vanillin -> 2 H+ + NADH + Vanillate in the cytosol. VanillinNAD oxidoreductase (EC 1.2.1.67), encoded by WP_027262468.1.
- H+ + NADH + O2 + Vanillate -> Formaldehyde + H2O + NAD+ + 3,4-Dihydroxybenzoate in the cytosol. Vanillateoxygen oxidoreductase  demethylating (EC 1.14.13.82), encoded by WP_027260339.1 and WP_027263925.1.

Genes: WP_027263786.1, WP_027263787.1, WP_027263082.1, WP_027263083.1, WP_027263977.1, WP_027263784.1, WP_027263785.1, WP_027262468.1, WP_027260339.1, WP_027263925.1